# Aulographum hederae CBS 113979 version 2 (Aulhe2)

Carbohydrate-active enzymes of this genome, by CAZy family (JGI protein ids).
Taxonomy ID: 1176131
Lineage: cellular organisms; Eukaryota; Opisthokonta; Fungi; Dikarya; Ascomycota; saccharomyceta; Pezizomycotina; leotiomyceta; dothideomyceta; Dothideomycetes; Pleosporomycetidae; Aulographales; Aulographaceae; Aulographum; Aulographum hederae
PMID: 32206138
Glycoside Hydrolases (GH) in 184 proteins; GlycosylTransferases (GT) in 89 proteins; Polysaccharide Lyases (PL) in 3 proteins; Carbohydrate Esterases (CE) in 34 proteins; Auxiliary Activitys (AA) in 53 proteins; Carbohydrate-Binding Modules (CBM) in 29 proteins

GH1
  423251
GH2
  445439
  328671
  322615
GH3
  374564
  388136
  420442
  372250
  330684
  432858
  345747
  326289
  388962
GH5
  423723
  222998
  405027
  385456
  382007
  7981
  391252
  419533
  324323
  461451
  463380
  362181
GH6
  378558
GH7
  420186
GH10
  423338
GH12
  343589
  369618
GH13
  325773
  391320
  321340
  405777
  347847
  364643
GH13+GH133
  336112
GH13+GT5
  133947
GH15
  359388
  445099
GH15+CBM20
  372756
GH16
  396481
  214406
  319729
  408563
  31862
  320634
  332819
  303794
  322050
  345827
  400112
  414108
  409656
  320881
  379889
  372203
GH17
  452126
  444743
  194722
  42239
  391631
  351479
GH18
  382155
  373421
  355999
  149161
  468061
  460148
  402473
  318311
  443094
GH20
  413102
  395709
GH24
  389326
GH25
  386684
GH27
  335403
  447914
  393356
GH28
  389786
  423054
  414745
  389799
  380615
  221849
  22021
  440543
GH31
  467562
  391700
  368146
  333976
  464378
  403542
GH32
  422853
GH35
  372062
  356591
GH36
  448640
GH37
  192165
GH38
  390555
GH43
  438259
  410138
  407579
  375757
  338258
  339087
  445724
GH43+CBMnc
  413901
GH45
  430220
GH47
  393822
  417938
  423873
  466793
  337638
  397902
  330505
  368719
GH51
  450575
  69315
GH53
  396730
GH55
  65975
  409562
GH63
  390484
GH64
  102063
  389120
GH65+CBMnc
  375961
GH71
  454744
  331927
  461494
  422911
  351600
  396644
GH72
  338660
  337380
  379872
GH72+CBM43
  340782
  359824
GH75
  410027
GH76
  414543
  381392
  419408
  464868
  51216
  319312
  416688
  396392
  310090
GH79
  411036
  380694
GH81
  430334
  406380
GH85
  200384
GH92
  444507
  463282
  410431
  372398
  374061
GH93
  446034
GH114
  396260
GH125
  412110
  385156
GH128
  425627
  307227
  304052
  344309
  398775
  360639
  203804
GH131
  454794
GH132
  337483
GH135
  301296
GH142
  313398
GH152
  454398
GHnc
  341919
  403274
  445208
  327289
GHnc+CBM50
  382455
GT1
  333777
  391895
  377233
  332910
  388731
GT2
  320541
  342311
  424626
  438333
  419368
  399630
  416593
  392944
  455998
  258623
  405392
  330548
  392682
  416082
  417152
GT3
  221534
GT4
  369783
  414631
  421189
  334389
  406905
GT8
  325125
  338956
  328776
  390258
  396162
GT15
  338848
  335222
  339437
  347235
GT20
  428833
  333811
  336698
GT21
  459886
GT22
  398808
  396706
  413863
  366913
GT24
  422041
GT32
  423737
  107184
  456688
GT33
  143886
GT34
  389126
  339229
  333431
  332940
  391164
GT35
  458887
GT39
  394082
  397778
  467931
GT41
  416151
GT48
  423127
GT50
  324831
GT57
  169099
  377788
GT58
  395054
GT59
  339201
GT62
  395111
  329310
  393916
GT66
  333209
GT69
  452945
  416265
GT71
  331796
GT76
  395840
GT90
  459244
  381935
GTnc
  399062
  424638
  407533
  462651
  297980
  340966
  328561
  419587
  450919
  373637
  411762
  425424
  328063
  340351
PL1
  330234
PL3
  341532
  447814
CE1
  374638
  354357
CE3
  298455
  364692
  418598
CE4
  417483
CE5
  374570
  392397
  269733
  296906
  297780
  308603
  458507
  408984
  423901
  190633
  310430
  398186
  301927
  302725
  358899
  422312
CE8
  462886
  372178
CE9
  453701
  323009
CE12
  422138
  327595
  305443
CE16
  458963
  177347
  459246
CEnc
  4169
AA1
  398801
  423307
  407234
  409376
  324885
  323839
  405855
  204763
  385635
  396617
  425181
  443390
  337583
AA1+AA1+AA1+AA1+AA1
  380091
AA2
  423158
  406715
  443394
  392315
AA3
  349828
  334775
  396815
  342943
  375108
  411430
  393095
  383309
AA4
  365275
AA5
  399580
AA6
  388655
AA7
  416073
AA8
  364169
AA9
  452714
  350325
  372495
  408014
  404837
  364172
  344555
  395047
  403152
  423706
  33309
AA11
  386843
  82017
  394553
  454007
  322470
  420899
AA12
  444930
AA16
  406642
  320637
AAnc
  419554
CBM18
  339209
  298828
CBM18+CBM18
  332665
CBM18+CBM18+CBM18+AA5
  337600
CBM18+CBM18+GH18
  452934
  333567
  9134
CBM18+CE4+CBM18
  466371
CBM18+GH16
  467971
CBM21
  343074
CBM48
  165711
  414819
  165724
CBM48+GH13
  389502
CBM50
  465730
  423004
  448267
CBM50+CBM50
  9129
CBM50+CBM50+CBM18+GH18
  445407
CBM50+CBM50+CBM50
  373987
CBM52
  459966
  436695